Organism: Bacteroides thetaiotaomicron VPI-5482. Proteins placed by automatic annotation (unreviewed entries).

Other members. Genes: BT_2900 (Q8A3Q4)

Pathway: L-arabinan degradation (glycan metabolism) in Bacteroides thetaiotaomicron VPI-5482.
